Chondroitin sulfate biosynthesis in Camarhynchus parvulus

Class: Glycan metabolism. Proteins placed by automatic annotation (unreviewed entries).

Member: protein xylosyltransferase (EC 2.4.2.26). Genes: XYLT1 (A0A8C3MU76), ENSCPVG00000011157.2 (A0A8C3N395)
  L-seryl-[protein] + UDP-alpha-D-xylose = 3-O-(beta-D-xylosyl)-L-seryl-[protein] + UDP + H(+) [RHEA:50192]
